Porphyrin metabolism - Paenibacillus lautus
KEGG pathway plw00860
Organism: Paenibacillus lautus (Prokaryotes > Bacteria > Bacilli > Paenibacillus)
Projected from a reference pathway through KEGG orthologs, so not all of it need apply to this organism.
Class: Metabolism > Metabolism of cofactors and vitamins

Porphyrins are a group of chemical compounds with the backbone ring structure consisting of four linked pyrrole units. Metal complexes of porphyrins, as well as those of corrinoids with the one-carbon shorter ring structure, play important biological roles. They include iron-containing heme, magnesium-containing chlorophyll, nickel-containing coenzyme F430 and cobalt-containing cobamide (such as vitamin B12 coenzyme) as shown in this map.

Cobalamin biosynthesis, cobyrinate a,c-diamide => cobalamin (module M00122, complete in this genome):
1) Cob(II)yrinate a,c diamide => Adenosyl cobyrinate a,c diamide. 2 ATP + 2 Cob(II)yrinate a,c diamide + [Reduced NADPH---hemoprotein reductase] <=> 2 Triphosphate + 2 Adenosyl cobyrinate a,c diamide + [Oxidized NADPH---hemoprotein reductase] (R12184, EC 2.5.1.17). Catalysed by cob(I)alamin adenosyltransferase: D5F53_04420.
2) Adenosyl cobyrinate a,c diamide => Adenosyl cobyrinate hexaamide. Adenosyl cobyrinate a,c diamide + 4 L-Glutamine + 4 ATP + 4 H2O <=> Adenosyl cobyrinate hexaamide + 4 L-Glutamate + 4 Orthophosphate + 4 ADP (R05225, EC 6.3.5.10). Catalysed by adenosylcobyric acid synthase: D5F53_19565.
3) Adenosyl cobyrinate hexaamide => Adenosyl cobinamide. ATP + Adenosyl cobyrinate hexaamide + (R)-1-Aminopropan-2-ol <=> ADP + Orthophosphate + Adenosyl cobinamide (R07302, EC 6.3.1.10). Catalysed by adenosylcobinamide-phosphate synthase: cobD (D5F53_04060).
4) Adenosyl cobinamide => Adenosyl cobinamide phosphate. Adenosyl cobinamide + ATP <=> Adenosyl cobinamide phosphate + ADP (R05221, EC 2.7.1.156). Catalysed by adenosylcobinamide kinase / adenosylcobinamide-phosphate guanylyltransferase: D5F53_04090. Alternatively: Adenosyl cobinamide + GTP <=> Adenosyl cobinamide phosphate + GDP (R06558, EC 2.7.1.156). Catalysed by adenosylcobinamide kinase / adenosylcobinamide-phosphate guanylyltransferase: D5F53_04090.
- Alternative to steps 3-4: Adenosyl cobyrinate hexaamide => Adenosyl cobinamide phosphate. Adenosyl cobyrinate hexaamide + D-1-Aminopropan-2-ol O-phosphate + ATP <=> Adenosyl cobinamide phosphate + ADP + Orthophosphate (R06529, EC 6.3.1.10). Catalysed by adenosylcobinamide-phosphate synthase: cobD.
5) Adenosyl cobinamide phosphate => Adenosine-GDP-cobinamide. Adenosyl cobinamide phosphate + GTP <=> Adenosine-GDP-cobinamide + Diphosphate (R05222, EC 2.7.7.62). Catalysed by adenosylcobinamide kinase / adenosylcobinamide-phosphate guanylyltransferase: D5F53_04090.
6) New starting compound: Dimethylbenzimidazole => N1-(5-Phospho-alpha-D-ribosyl)-5,6-dimethylbenzimidazole. Nicotinate D-ribonucleotide + Dimethylbenzimidazole <=> Nicotinate + N1-(5-Phospho-alpha-D-ribosyl)-5,6-dimethylbenzimidazole + H+ (R04148, EC 2.4.2.21). Catalysed by nicotinate-nucleotide--dimethylbenzimidazole phosphoribosyltransferase: cobT (D5F53_04085).
7) N1-(5-Phospho-alpha-D-ribosyl)-5,6-dimethylbenzimidazole => alpha-Ribazole. N1-(5-Phospho-alpha-D-ribosyl)-5,6-dimethylbenzimidazole + H2O <=> alpha-Ribazole + Orthophosphate (R04594, EC 3.1.3.73). Catalysed by alpha-ribazole phosphatase: D5F53_04065.
8) Adenosine-GDP-cobinamide + alpha-Ribazole => Cobamide coenzyme. Cobamide coenzyme + GMP <=> Adenosine-GDP-cobinamide + alpha-Ribazole (R05223, EC 2.7.8.26). Catalysed by adenosylcobinamide-GDP ribazoletransferase: cobS (D5F53_04095).

Heme biosynthesis, bacteria, glutamyl-tRNA => coproporphyrin III => heme (module M00926, complete in this genome):
1) L-Glutamyl-tRNA(Glu) => (S)-4-Amino-5-oxopentanoate. L-Glutamyl-tRNA(Glu) + NADPH + H+ <=> (S)-4-Amino-5-oxopentanoate + tRNA(Glu) + NADP+ (R04109, EC 1.2.1.70). Catalysed by glutamyl-tRNA reductase: D5F53_22140.
2) (S)-4-Amino-5-oxopentanoate => 5-Aminolevulinate. 5-Aminolevulinate <=> (S)-4-Amino-5-oxopentanoate (R02272, EC 5.4.3.8). Catalysed by glutamate-1-semialdehyde 2,1-aminomutase: hemL (D5F53_22110), D5F53_25190.
3) 5-Aminolevulinate => Porphobilinogen. 2 5-Aminolevulinate <=> Porphobilinogen + 2 H2O (R00036, EC 4.2.1.24). Catalysed by porphobilinogen synthase: D5F53_22115.
4) Porphobilinogen => Hydroxymethylbilane. 4 Porphobilinogen + H2O <=> Hydroxymethylbilane + 4 Ammonia (R00084, EC 2.5.1.61). Catalysed by hydroxymethylbilane synthase: D5F53_22125.
5) Hydroxymethylbilane => Uroporphyrinogen III. Hydroxymethylbilane <=> Uroporphyrinogen III + H2O (R03165, EC 4.2.1.75). Catalysed by uroporphyrinogen-III synthase: D5F53_31870; uroporphyrinogen III methyltransferase / synthase: cobA (D5F53_22120).
6) Uroporphyrinogen III => Coproporphyrinogen III. Uroporphyrinogen III <=> Coproporphyrinogen III + 4 CO2 (R03197, EC 4.1.1.37). Catalysed by uroporphyrinogen decarboxylase: hemE (D5F53_07065).
7) Coproporphyrinogen III => Coproporphyrin III. Coproporphyrinogen III + 3 Oxygen <=> Coproporphyrin III + 3 Hydrogen peroxide (R04178, EC 1.3.3.15). Catalysed by protoporphyrinogen/coproporphyrinogen III oxidase: D5F53_11080.
8) Coproporphyrin III => Fe-coproporphyrin III. Fe-coproporphyrin III + 2 H+ <=> Coproporphyrin III + Fe2+ (R11329, EC 4.99.1.9). Catalysed by protoporphyrin/coproporphyrin ferrochelatase: D5F53_07070.
9) Fe-coproporphyrin III => Heme. Fe-coproporphyrin III + 2 Hydrogen peroxide <=> Heme + 2 CO2 + 4 H2O (R11522, EC 1.3.98.5). Catalysed by hydrogen peroxide-dependent heme synthase: D5F53_02820.

Heme biosynthesis, plants and bacteria, glutamate => heme (module M00121, partly present):
1) L-Glutamate => L-Glutamyl-tRNA(Glu). tRNA(Glu) + L-Glutamate + ATP <=> L-Glutamyl-tRNA(Glu) + Diphosphate + AMP (R05578, EC 6.1.1.17). Catalysed by glutamyl-tRNA synthetase: D5F53_10060.
2) L-Glutamyl-tRNA(Glu) => (S)-4-Amino-5-oxopentanoate. Reaction R04109 (D5F53_22140), as in step 1 of module M00926.
3) (S)-4-Amino-5-oxopentanoate => 5-Aminolevulinate. Reaction R02272 (hemL, D5F53_25190), as in step 2 of module M00926.
4) 5-Aminolevulinate => Porphobilinogen. Reaction R00036 (D5F53_22115), as in step 3 of module M00926.
5) Porphobilinogen => Hydroxymethylbilane. Reaction R00084 (D5F53_22125), as in step 4 of module M00926.
6) Hydroxymethylbilane => Uroporphyrinogen III. Reaction R03165 (D5F53_31870, cobA), as in step 5 of module M00926.
7) Uroporphyrinogen III => Coproporphyrinogen III. Reaction R03197 (hemE), as in step 6 of module M00926.
8) Coproporphyrinogen III => Protoporphyrinogen IX. Reaction R03220 or R06895. No gene is listed for this step.
9) Protoporphyrinogen IX => Protoporphyrin. Protoporphyrinogen IX + 3 Oxygen <=> Protoporphyrin + 3 Hydrogen peroxide (R03222, EC 1.3.3.4). Catalysed by protoporphyrinogen/coproporphyrinogen III oxidase: D5F53_11080.
10) Protoporphyrin => Heme. Protoporphyrin + Fe2+ <=> Heme + 2 H+ (R00310, EC 4.98.1.1). Catalysed by protoporphyrin/coproporphyrin ferrochelatase: D5F53_07070.

Siroheme biosynthesis, glutamyl-tRNA => siroheme (module M00846, partly present):
1) L-Glutamyl-tRNA(Glu) => (S)-4-Amino-5-oxopentanoate. Reaction R04109 (D5F53_22140), as in step 1 of module M00926.
2) (S)-4-Amino-5-oxopentanoate => 5-Aminolevulinate. Reaction R02272 (hemL, D5F53_25190), as in step 2 of module M00926.
3) 5-Aminolevulinate => Porphobilinogen. Reaction R00036 (D5F53_22115), as in step 3 of module M00926.
4) Porphobilinogen => Hydroxymethylbilane. Reaction R00084 (D5F53_22125), as in step 4 of module M00926.
5) Hydroxymethylbilane => Uroporphyrinogen III. Reaction R03165 (D5F53_31870, cobA), as in step 5 of module M00926.
6) Uroporphyrinogen III => Precorrin 2. 2 S-Adenosyl-L-methionine + Uroporphyrinogen III <=> 2 S-Adenosyl-L-homocysteine + Precorrin 2 (R03194, EC 2.1.1.107). Catalysed by uroporphyrin-III C-methyltransferase: cobA (D5F53_16715); uroporphyrinogen III methyltransferase / synthase: cobA.
7) Precorrin 2 => Sirohydrochlorin. Precorrin 2 + NAD+ <=> Sirohydrochlorin + NADH + H+ (R03947, EC 1.3.1.76). Catalysed by precorrin-2 dehydrogenase: D5F53_22130.
8) Sirohydrochlorin => Siroheme. Reaction R02864. No gene is listed for this step.

Further reactions:
- Hydrogenobyrinate a,c diamide => Cob(II)yrinate a,c diamide. Hydrogenobyrinate a,c diamide + Cobalt ion + ATP + H2O <=> Cob(II)yrinate a,c diamide + Orthophosphate + ADP + H+ (R05227, EC 6.6.1.2). Catalysed by cobaltochelatase CobN: D5F53_15495.
- Cob(I)yrinate a,c diamide => Adenosyl cobyrinate a,c diamide. Cob(I)yrinate a,c diamide + ATP <=> Adenosyl cobyrinate a,c diamide + Triphosphate (R05220, EC 2.5.1.17). Catalysed by cob(I)alamin adenosyltransferase: D5F53_04420.
- Uroporphyrinogen I => Coproporphyrinogen I. Uroporphyrinogen I <=> Coproporphyrinogen I + 4 CO2 (R04972, EC 4.1.1.37). Catalysed by uroporphyrinogen decarboxylase: hemE.
- Protoporphyrin => Magnesium protoporphyrin. ATP + Protoporphyrin + Magnesium cation + H2O <=> ADP + Orthophosphate + Magnesium protoporphyrin + 2 H+ (R03877, EC 6.6.1.1). Catalysed by magnesium chelatase subunit D: D5F53_15500; magnesium chelatase subunit I: D5F53_15505.
- Heme => Heme O. Heme + H2O + trans,trans-Farnesyl diphosphate <=> Heme O + Diphosphate (R07411, EC 2.5.1.141). Catalysed by heme o synthase: D5F53_02665.
- Heme O => Heme A. Heme O + H2O + 2 Acceptor <=> Heme A + 2 Reduced acceptor (R07412, EC 1.17.99.9). Catalysed by heme a synthase: D5F53_02735.
- Heme => 5-Oxo-delta-bilirubin + Fe2+. Heme + 5 Reduced acceptor + 4 Oxygen <=> 5-Oxo-delta-bilirubin + Fe2+ + Formaldehyde + 5 Acceptor + 4 H2O (R10468, EC 1.14.99.48). Catalysed by heme oxygenase (staphylobilin-producing): D5F53_17200, D5F53_31640.
- Adenosyl cobinamide => Adenosyl cobyrinate hexaamide. Adenosyl cobyrinate hexaamide + (R)-1-Aminopropan-2-ol <=> Adenosyl cobinamide + H2O (R05226, EC 3.5.1.90). Catalysed by adenosylcobinamide hydrolase: D5F53_04055.
- Cob(I)alamin => Cobamide coenzyme. ATP + Cob(I)alamin <=> Triphosphate + Cobamide coenzyme (R01492, EC 2.5.1.17). Catalysed by cob(I)alamin adenosyltransferase: D5F53_04420.
- L-Threonine O-3-phosphate => D-1-Aminopropan-2-ol O-phosphate. L-Threonine O-3-phosphate <=> D-1-Aminopropan-2-ol O-phosphate + CO2 (R06530, EC 4.1.1.81). Catalysed by threonine-phosphate decarboxylase: D5F53_04050.
- Cobinamide => Adenosyl cobinamide. ATP + Cobinamide <=> Triphosphate + Adenosyl cobinamide (R07268, EC 2.5.1.17). Catalysed by cob(I)alamin adenosyltransferase: D5F53_04420.

Modules complete in this genome:
- Cobalamin biosynthesis, cobyrinate a,c-diamide => cobalamin (M00122)
- Heme biosynthesis, bacteria, glutamyl-tRNA => coproporphyrin III => heme (M00926)
